Uri1
Organism: Mus musculus (translated from human by orthology)
Modification: phosphorylation
Evidence: text mining, prediction, high-throughput screens or automatic expansion of pathway diagrams; not curated as such by hand; the effect may be indirect
Protein name: Unconventional prefoldin RPB5 interactor

Proteins and sites reported downstream:
1. Foxo3: Ser252 [REACH; PMID 34421352]
2. Lipe: Ser661 [REACH; PMID 27411590]
3. Rela: Ser534 [REACH; PMID 28423737]; Ser538 [REACH; PMID 28423737]
4. Uri1: Ser373 [REACH; PMID 17936702]